Tetrahydrofolate interconversion in Cloacibacillus porcorum

Class: One-carbon metabolism. Proteins placed by automatic annotation (unreviewed entries).

Member: methylenetetrahydrofolate reductase (NADH) (EC 1.5.1.54); methylenetetrahydrofolate reductase [NAD(P)H] (EC 1.5.1.20). Genes: BED41_02120 (A0A1B2I1Y3)
  (6S)-5-methyl-5,6,7,8-tetrahydrofolate + NAD(+) = (6R)-5,10-methylene-5,6,7,8-tetrahydrofolate + NADH + H(+) [RHEA:19821]
Member: formate--tetrahydrofolate ligase (EC 6.3.4.3). Genes: fhs (BED41_03790, A0A1B2I2T8)
  (6S)-5,6,7,8-tetrahydrofolate + formate + ATP = (6R)-10-formyltetrahydrofolate + ADP + phosphate [RHEA:20221]
Member: methylenetetrahydrofolate dehydrogenase (NADP(+)) (EC 1.5.1.5); methenyltetrahydrofolate cyclohydrolase (EC 3.5.4.9). Genes: folD (BED41_11545, A0A1B2I6S9)
  (6R)-5,10-methylene-5,6,7,8-tetrahydrofolate + NADP(+) = (6R)-5,10-methenyltetrahydrofolate + NADPH [RHEA:22812]
  (6R)-5,10-methenyltetrahydrofolate + H2O = (6R)-10-formyltetrahydrofolate + H(+) [RHEA:23700]
